CDP-diacylglycerol biosynthesis in Camellia sinensis

Class: Phospholipid metabolism. Proteins placed by automatic annotation (unreviewed entries).

Sub-pathway: CDP-diacylglycerol from sn-glycerol 3-phosphate
Step 1 of 3: glycerol-3-phosphate 1-O-acyltransferase (EC 2.3.1.15). Genes: S5W1E8, HYC85_027042 (A0A7J7G593)
  sn-glycerol 3-phosphate + an acyl-CoA = a 1-acyl-sn-glycero-3-phosphate + CoA [RHEA:15325]
Step 2 of 3: 1-acylglycerol-3-phosphate O-acyltransferase (EC 2.3.1.51). Genes: HYC85_007603 (A0A7J7HQR5), HYC85_008516 (A0A7J7HS17), HYC85_000279 (A0A7J7I215)
  a 1-acyl-sn-glycero-3-phosphate + an acyl-CoA = a 1,2-diacyl-sn-glycero-3-phosphate + CoA [RHEA:19709]
Step 3 of 3: phosphatidate cytidylyltransferase (EC 2.7.7.41). Genes: HYC85_017646 (A0A7J7GS01), HYC85_018278 (A0A7J7GWA1)
  a 1,2-diacyl-sn-glycero-3-phosphate + CTP + H(+) = a CDP-1,2-diacyl-sn-glycerol + diphosphate [RHEA:16229]

Not placed at a step:
Member. Genes: HYC85_016728 (A0A7J7H0L3)
  DNA(n) + a 2'-deoxyribonucleoside 5'-triphosphate = DNA(n+1) + diphosphate [RHEA:22508]
Other members. Genes: HYC85_027135 (A0A7J7G9L0)
